One subsystem of iYLI647 (YeastsModels), a genome-scale metabolic model of Yarrowia lipolytica CLIB122: 36 reactions and 29 genes.

1. adenosylmethionine decarboxylase, EC 4.1.1.50
   H + S Adenosyl L methionine => CO2 + S_Adenosylmethioninamine  (cytoplasm)
   Genes: YALI0D07535g

2. spermidine synthase, EC 2.5.1.16
   S_Adenosylmethioninamine + Putrescine => H + Spermidine + 5_Methylthioadenosine  (cytoplasm)
   Genes: YALI0E33143g

3. deoxyhypusine synthase cytosolicmitochondrial
   H2O [cytoplasm] + Ubiquinone_6 [mitochondrion] + Spermidine [cytoplasm] => 4_Aminobutanal [cytoplasm] + Ubiquinol_6 [mitochondrion] + 1 3 Diaminopropane [cytoplasm]

4. spermine synthase, EC 2.5.1.16, 2.5.1.22
   S_Adenosylmethioninamine + Spermidine => H + Spermine + 5_Methylthioadenosine  (cytoplasm)
   Genes: YALI0E04763g

5. carbamoyl phosphate synthase glutamine hydrolysing, EC 6.3.5.5
   H2O + 2 ATP + Bicarbonate + L_Glutamine => 2 H + Phosphate + 2 ADP + L_Glutamate + Carbamoyl_phosphate  (cytoplasm)
   Genes: YALI0C23969g and YALI0D07370g and YALI0E09493g

6. ornithine carbamoyltransferase irreversible
   Carbamoyl_phosphate + Ornithine => H + Phosphate + L_Citrulline  (cytoplasm)
   Genes: YALI0D14894g

7. argininosuccinate synthase reversible
   L_Aspartate + ATP + L_Citrulline <=> H + AMP + Diphosphate + N omega L Arginino succinate  (cytoplasm)

8. argininosuccinate lyase, EC 4.3.2.1
   N omega L Arginino succinate <=> L_Arginine + Fumarate  (cytoplasm)
   Genes: YALI0D26367g

9. arginase, EC 3.5.3.1
   H2O + L_Arginine => Urea + Ornithine  (cytoplasm)
   Genes: YALI0E07535g

10. Ornithine Decarboxylase, EC 4.1.1.17
   H + Ornithine => CO2 + Putrescine  (cytoplasm)
   Genes: YALI0B11330g

11. ornithine transaminase, EC 2.6.1.13
   2_Oxoglutarate + Ornithine => L_Glutamate + L Glutamate 5 semialdehyde  (cytoplasm)
   Genes: YALI0C04433g

12. L glutamate 5 semialdehyde dehydratase reversible
   L Glutamate 5 semialdehyde <=> H2O + H + 1 Pyrroline 5 carboxylate  (cytoplasm)

13. pyrroline 5 carboxylate reductase, EC 1.5.1.2
   2 H + Nicotinamide adenine dinucleotide phosphate reduced + 1 Pyrroline 5 carboxylate => NADP+ + L_Proline  (cytoplasm)
   Genes: YALI0B14399g

14. Prolyl tRNA synthetase, EC 6.1.1.15
   ATP + L_Proline + tRNA Pro => AMP + Diphosphate + L Prolyl tRNA Pro  (cytoplasm)
   Genes: (YALI0D15620g) or (YALI0E05027g)

15. glutamate 5 kinase, EC 2.7.2.11
   ATP + L_Glutamate => ADP + L Glutamate 5 phosphate  (cytoplasm)
   Genes: YALI0A19206g

16. glutamate 5 semialdehyde dehydrogenase, EC 1.2.1.41
   H + Nicotinamide adenine dinucleotide reduced + L Glutamate 5 phosphate => Phosphate + NAD+ + L Glutamate 5 semialdehyde  (cytoplasm)
   Genes: YALI0E30481g

17. glutamate 5 semialdehyde dehydrogenase, EC 1.2.1.41
   H + Nicotinamide adenine dinucleotide phosphate reduced + L Glutamate 5 phosphate => NADP+ + Phosphate + L Glutamate 5 semialdehyde  (cytoplasm)
   Genes: YALI0E30481g

18. Arginyl tRNA synthetase, EC 6.1.1.19
   ATP + L_Arginine + tRNA Arg => AMP + Diphosphate + L Arginyl tRNA Arg  (cytoplasm)
   Genes: YALI0E17985g

19. amidase, EC 3.5.1.4
   H2O + 4_Guanidinobutanamide => Ammonium + 4_Guanidinobutanoate  (cytoplasm)
   Genes: YALI0E11847g and YALI0E34771g and YALI0F16401g

20. Arginyl tRNA synthetase mitochondrial, EC 6.1.1.19
   ATP + L_Arginine + tRNA Arg => AMP + Diphosphate + L Arginyl tRNA Arg  (mitochondrion)
   Genes: YALI0E17985g

21. carbamoyl phosphate synthase glutamine hydrolysing nuclear, EC 6.3.5.5
   2 ATP + L_Glutamine + H2O + Bicarbonate => 2 H + 2 ADP + Carbamoyl_phosphate + L_Glutamate + Phosphate  (nucleus)
   Genes: YALI0E09493g

22. L erythro 4 Hydroxyglutamate2 oxoglutarate aminotransferase, EC 2.6.1.23
   2_Oxoglutarate + L erythro 4 Hydroxyglutamate => 4 Hydroxy 2 oxoglutarate + L_Glutamate  (cytoplasm)
   Genes: YALI0B02178g and YALI0F29337g

23. L erythro 4 Hydroxyglutamate2 oxoglutarate aminotransferase peroxisomal, EC 2.6.1.23
   2_Oxoglutarate + L erythro 4 Hydroxyglutamate => 4 Hydroxy 2 oxoglutarate + L_Glutamate  (peroxisome)
   Genes: YALI0B02178g and YALI0F29337g

24. L glutamate 5 semialdehyde dehydratase reversible mitochondrial
   L Glutamate 5 semialdehyde <=> H + H2O + 1 Pyrroline 5 carboxylate  (mitochondrion)

25. L hydroxyproline reductase NAD, EC 1.5.1.12, 1.5.1.2
   2 H + Nicotinamide adenine dinucleotide reduced + L 1 Pyrroline 3 hydroxy 5 carboxylate => NAD+ + trans 4 Hydroxy L proline  (cytoplasm)
   Genes: YALI0A02541g

26. L hydroxyproline reductase NADP, EC 1.5.1.12, 1.5.1.2
   2 H + Nicotinamide adenine dinucleotide phosphate reduced + L 1 Pyrroline 3 hydroxy 5 carboxylate => NADP+ + trans 4 Hydroxy L proline  (cytoplasm)
   Genes: YALI0B14399g

27. L hydroxyproline dehydrogenase NAD mitochondrial, EC 1.5.1.12, 1.5.1.2
   trans 4 Hydroxy L proline + NAD+ => 2 H + Nicotinamide adenine dinucleotide reduced + L 1 Pyrroline 3 hydroxy 5 carboxylate  (mitochondrion)
   Genes: YALI0B09647g

28. L 1 pyrroline 3 hydroxy 5 carboxylate dehydrogenase, EC 1.2.1.88, 1.5.1, 1.5.1.12
   2 H2O + NAD+ + L 1 Pyrroline 3 hydroxy 5 carboxylate => H + Nicotinamide adenine dinucleotide reduced + L erythro 4 Hydroxyglutamate  (mitochondrion)
   Genes: YALI0B09647g

29. L erythro 4 Hydroxyglutamate2 oxoglutarate aminotransferase mitochondrial, EC 2.6.1.23
   2_Oxoglutarate + L erythro 4 Hydroxyglutamate => 4 Hydroxy 2 oxoglutarate + L_Glutamate  (mitochondrion)
   Genes: YALI0B02178g and YALI0F29337g

30. N acteylglutamate synthase mitochondrial, EC 2.3.1.1
   Acetyl_CoA + L_Glutamate => H + Coenzyme_A + N Acetyl L glutamate  (mitochondrion)
   Genes: YALI0B16390g

31. acetylglutamate kinase mitochondrial, EC 2.7.2.8
   N Acetyl L glutamate + ATP => N Acetyl L glutamyl 5 phosphate + ADP  (mitochondrion)
   Genes: YALI0B17666g

32. N acetyl g glutamyl phosphate reductase irreversible mitochondrial, EC 1.2.1.38
   H + N Acetyl L glutamyl 5 phosphate + Nicotinamide adenine dinucleotide phosphate reduced => N Acetyl L glutamate 5 semialdehyde + NADP+ + Phosphate  (mitochondrion)
   Genes: YALI0B17666g

33. acteylornithine transaminase irreversible mitochondrial, EC 2.6.1.11
   L_Glutamate + N Acetyl L glutamate 5 semialdehyde => N2 Acetyl L ornithine + 2_Oxoglutarate  (mitochondrion)
   Genes: YALI0D22847g

34. ornithine transacetylase irreversible mitochondrial, EC 2.3.1.35
   L_Glutamate + N2 Acetyl L ornithine => N Acetyl L glutamate + Ornithine  (mitochondrion)
   Genes: YALI0E13057g

35. L hydroxyproline dehydrogenase NADP mitochondrial, EC 1.5.1.12, 1.5.1.2
   trans 4 Hydroxy L proline + NADP+ => 2 H + Nicotinamide adenine dinucleotide phosphate reduced + L 1 Pyrroline 3 hydroxy 5 carboxylate  (mitochondrion)
   Genes: YALI0B09647g

36. proline oxidase NAD mitochondrial, EC 1.5.1.2, 1.5.99.8
   NAD+ + L_Proline => 2 H + Nicotinamide adenine dinucleotide reduced + 1 Pyrroline 5 carboxylate  (mitochondrion)
   Genes: YALI0B09625g

Genes: YALI0B17666g, YALI0B16390g, YALI0D22847g, YALI0D26367g, YALI0D07535g, YALI0C23969g, YALI0D07370g, YALI0E09493g, YALI0E30481g, YALI0A19206g, YALI0E11847g, YALI0E34771g, YALI0F16401g, YALI0D14894g, YALI0E13057g, YALI0E07535g, YALI0B14399g, YALI0E17985g, YALI0B02178g, YALI0F29337g, YALI0A02541g, YALI0B09647g, YALI0B11330g, YALI0C04433g, YALI0B09625g, YALI0D15620g, YALI0E05027g, YALI0E33143g, YALI0E04763g

Subsystem: Arginine and Proline Metabolism